Polyol pathway
Organism: Pan troglodytes. WikiPathways WP690.
This pathway was inferred from Homo sapiens pathway WP690.gpml (WP690_r117170) with a 100.0% conversion rate.
Classified as: diabetes mellitus; kidney disease pathway; glucose utilization pathway; polyol pathway; glucose oxidation pathway

When glucose is unused, it is metabolized via the polyol pathway. This pathway consists of two main enzymatic steps. First, glucose is reduced to sorbitol by aldose reductase. In this step, NADPH is oxidized to NADP+. The next step is the oxidation of sorbitol to D-fructose by sorbitol dehydrogenase.
Fructose can then be phosphorylated by fructokinase and subsequently be metabolized via dihydroxyacetone phosphate or glyceraldehyde to D-glyceraldehyde 3-phosphate, which can be used as a substrate in the process of glycolysis.
The sorbitol pathway plays a role in diabetic renal complications because aldose reductase metabolizes the excess of glucose to toxic metabolites that induce hyperfiltration and glomerular dysfunction.

Steps of the pathway:
- D-Glucose is converted to D-Sorbitol (catalysed by AKR1B1)
- D-Glucose leads to [Glycolysis] (dashed line)
- D-Sorbitol is converted to 1,5-anhydrosorbitol (dehydration reaction)
- D-Sorbitol is converted to 1,4-anhydrosorbitol (Main reaction; dehydration reaction)
- D-Sorbitol is converted to 1,4,3,6-dianhydrosorbitol (dehydration reaction)
- D-Sorbitol is converted to D-Fructose (catalysed by SORD)
- 1,4-anhydrosorbitol is converted to Isosorbid (dehydration reaction)
- D-Fructose is converted to Fructose 1-phosphate (catalysed by KHK)
- Fructose 1-phosphate is converted to Dihydroxyacetone phosphate
- Fructose 1-phosphate is converted to Glyceraldehyde (catalysed by ALDOB)
- Dihydroxyacetone phosphate is converted to D-Glyceraldehyde 3-phosphate
- D-Glyceraldehyde 3-phosphate leads to [Glycolysis] (dashed line)
- Glyceraldehyde is converted to D-Glyceraldehyde 3-phosphate

Gene products (4): KHK, ALDOB, AKR1B1, SORD

Small molecules: D-Sorbitol (HMDB0000247), D-Glucose (HMDB0000122), D-Fructose (HMDB0000660), Dihydroxyacetone phosphate (HMDB0001473), Glyceraldehyde (HMDB0001051), 1,5-anhydrosorbitol (Wikidata Q4545703), Fructose 1-phosphate (HMDB0001076), D-Glyceraldehyde 3-phosphate (HMDB0001112), 1,4-anhydrosorbitol (PubChem-compound 10953859), 1,4,3,6-dianhydrosorbitol (Chemspider 16739231), Isosorbid (Wikidata Q1243800)

Linked pathways: Glycolysis
Notes on components:
- 1,4-anhydrosorbitol: Main reaction product
References:
- Dunlop M (2000) Aldose reductase and the role of the polyol pathway in diabetic nephropathy. Kidney Int Suppl. PMID 10997684
- Brownlee M (2001) Biochemistry and molecular cell biology of diabetic complications. Nature. PMID 11742414
- Tolan DR (1995) Molecular basis of hereditary fructose intolerance: mutations and polymorphisms in the human aldolase B gene. Hum Mutat. PMID 8535439